Protein lipoylation via endogenous pathway in Shimia litoralis

Class: Protein modification. Proteins placed by automatic annotation (unreviewed entries).

Sub-pathway: protein N(6)-(lipoyl)lysine from octanoyl-[acyl-carrier-protein]
Step 1 of 2: lipoyl(octanoyl) transferase (EC 2.3.1.181). Genes: lipB (FAP39_10770, A0A4U7N4S6)
  octanoyl-[ACP] + L-lysyl-[protein] = N(6)-octanoyl-L-lysyl-[protein] + holo-[ACP] + H(+) [RHEA:17665]
Step 2 of 2: lipoyl synthase (EC 2.8.1.8). Genes: lipA (FAP39_07525, A0A4U7N606)
  [[Fe-S] cluster scaffold protein carrying a second [4Fe-4S](2+) cluster] + N(6)-octanoyl-L-lysyl-[protein] + 2 oxidized [2Fe-2S]-[ferredoxin] + 2 S-adenosyl-L-methionine + 4 H(+) = [[Fe-S] cluster scaffold protein] + N(6)-[(R)-dihydrolipoyl]-L-lysyl-[protein] + 4 Fe(3+) + 2 hydrogen sulfide + 2 5'-deoxyadenosine + 2 L-methionine + 2 reduced [2Fe-2S]-[ferredoxin] [RHEA:16585]
